External stimuli response > light > UV-A/blue light
Galdieria sulphuraria, MapMan bin assignment (Mercator4 X4, Ensembl Plants 39)

Identifier: 26.1.2
Parent bin: External stimuli response > light
Child terms with annotated genes: External stimuli response > light > UV-A/blue light > cryptochrome-mediated photoperception (2)

External stimuli response > light > UV-A/blue light > cryptochrome-mediated photoperception (2):
- Gasu_05850 (deoxyribodipyrimidine photo-lyase / cryptochrome)
- Gasu_20740 (deoxyribodipyrimidine photo-lyase / cryptochrome)
